# Nucleotide metabolism > pyrimidines > catabolism > dihydopyrimidine aminohydrolase (PYD2)

Organism: Lotus japonicus
Source: MapMan bin assignment (PLAZA 5.0)

Genes assigned to this bin (2):
- LjContig00564g0010016
- LjContig00564g0013946

Identifier: 6.2.4.4
Parent bin: Nucleotide metabolism > pyrimidines > catabolism
